AGORA2 Alistipes onderdonkii ERR1203947: Peptide metabolism
Organism: Alistipes onderdonkii ERR1203947
18 reactions and 3 genes.

1. Hydrolysis of L-alanyl-L-aspartate, EC 3.4.11.23
   L-alanyl-L-aspartate + H2O <=> L-alanine + L-aspartate  (cytosol)
   Genes: ERR1203947.contigs.RAST.CDS.1595 or (ERR1203947.contigs.RAST.CDS.2273 or ERR1203947.contigs.RAST.CDS.2495)
   MetaNetX MNXR63966

2. Hydrolysis of L-alanyl-L-glutamine, EC 3.4.11.23
   L-alanyl-L-glutamine + H2O <=> L-alanine + L-glutamine  (cytosol)
   Genes: ERR1203947.contigs.RAST.CDS.1595 or (ERR1203947.contigs.RAST.CDS.2273 or ERR1203947.contigs.RAST.CDS.2495)
   MetaNetX MNXR63967

3. Hydrolysis of L-alanyl-L-glutamate, EC 3.4.11.23
   L-alanyl-L-glutamate + H2O <=> L-alanine + L-glutamate  (cytosol)
   Genes: ERR1203947.contigs.RAST.CDS.1595 or (ERR1203947.contigs.RAST.CDS.2273 or ERR1203947.contigs.RAST.CDS.2495)
   MetaNetX MNXR46338

4. Hydrolysis of L-alanylglycine, EC 3.4.11.23
   L-alanylglycine + H2O <=> L-alanine + Glycine  (cytosol)
   Genes: ERR1203947.contigs.RAST.CDS.1595 or (ERR1203947.contigs.RAST.CDS.2495 or ERR1203947.contigs.RAST.CDS.2273)
   MetaNetX MNXR63968

5. Hydrolysis of L-alanyl-L-histidine, EC 3.4.11.23
   L-alanyl-L-histidine + H2O <=> L-alanine + L-histidine  (cytosol)
   Genes: ERR1203947.contigs.RAST.CDS.1595 or (ERR1203947.contigs.RAST.CDS.2273 or ERR1203947.contigs.RAST.CDS.2495)
   MetaNetX MNXR63969

6. Hydrolysis of L-alanyl-L-leucine, EC 3.4.11.23
   L-alanyl-L-leucine + H2O <=> L-alanine + L-leucine  (cytosol)
   Genes: ERR1203947.contigs.RAST.CDS.1595 or (ERR1203947.contigs.RAST.CDS.2495 or ERR1203947.contigs.RAST.CDS.2273)
   MetaNetX MNXR14387

7. Hydrolysis of L-alanyl-L-threonine, EC 3.4.11.23
   L-alanyl-L-threonine + H2O <=> L-alanine + L-threonine  (cytosol)
   Genes: ERR1203947.contigs.RAST.CDS.1595 or (ERR1203947.contigs.RAST.CDS.2273 or ERR1203947.contigs.RAST.CDS.2495)
   MetaNetX MNXR80879

8. Hydrolysis of L-methionyl-L-alanine, EC 3.4.11.23
   H2O + L-methionyl-L-alanine <=> L-alanine + L-methionine  (cytosol)
   Genes: ERR1203947.contigs.RAST.CDS.1595 or (ERR1203947.contigs.RAST.CDS.2273 or ERR1203947.contigs.RAST.CDS.2495)
   MetaNetX MNXR80876

9. Hydrolysis of Glycyl-L-methionine, EC 3.4.11.23
   Glycyl-L-methionine + H2O <=> Glycine + L-methionine  (cytosol)
   Genes: ERR1203947.contigs.RAST.CDS.1595 or (ERR1203947.contigs.RAST.CDS.2495 or ERR1203947.contigs.RAST.CDS.2273)
   MetaNetX MNXR63965

10. Hydrolysis of Glycyl-L-asparagine, EC 3.4.11.23
   Glycyl-L-asparagine + H2O <=> L-asparagine + Glycine  (cytosol)
   Genes: ERR1203947.contigs.RAST.CDS.1595 or (ERR1203947.contigs.RAST.CDS.2495 or ERR1203947.contigs.RAST.CDS.2273)
   MetaNetX MNXR63971

11. Hydrolysis of Glycyl-L-aspartate, EC 3.4.11.23
   Glycyl-L-aspartate + H2O <=> L-aspartate + Glycine  (cytosol)
   Genes: ERR1203947.contigs.RAST.CDS.1595 or (ERR1203947.contigs.RAST.CDS.2273 or ERR1203947.contigs.RAST.CDS.2495)
   MetaNetX MNXR63975

12. Hydrolysis of Glycyl-L-glutamine, EC 3.4.11.23
   Glycyl-L-glutamine + H2O <=> L-glutamine + Glycine  (cytosol)
   Genes: ERR1203947.contigs.RAST.CDS.1595 or (ERR1203947.contigs.RAST.CDS.2495 or ERR1203947.contigs.RAST.CDS.2273)
   MetaNetX MNXR63972

13. Hydrolysis of Glycyl-L-glutamate, EC 3.4.11.23
   Glycyl-L-glutamate + H2O <=> L-glutamate + Glycine  (cytosol)
   Genes: ERR1203947.contigs.RAST.CDS.1595 or (ERR1203947.contigs.RAST.CDS.2273 or ERR1203947.contigs.RAST.CDS.2495)
   MetaNetX MNXR63973

14. Hydrolysis of Glycylleucine, EC 3.4.11.2
   Glycylleucine + H2O <=> Glycine + L-leucine  (cytosol)
   Genes: ERR1203947.contigs.RAST.CDS.1595 or (ERR1203947.contigs.RAST.CDS.2273 or ERR1203947.contigs.RAST.CDS.2495)
   MetaNetX MNXR100349

15. Hydrolysis of Glycylphenylalanine, EC 3.4.11.2
   Glycylphenylalanine + H2O <=> Glycine + L-phenylalanine  (cytosol)
   Genes: ERR1203947.contigs.RAST.CDS.1595 or (ERR1203947.contigs.RAST.CDS.2495 or ERR1203947.contigs.RAST.CDS.2273)
   MetaNetX MNXR100357

16. Hydrolysis of Prolylglycine, EC 3.4.13.18
   Glycylproline + H2O <=> Glycine + L-proline  (cytosol)
   Genes: ERR1203947.contigs.RAST.CDS.1595 or (ERR1203947.contigs.RAST.CDS.2495 or ERR1203947.contigs.RAST.CDS.2273)
   MetaNetX MNXR100360

17. Hydrolysis of Glycyl-L-tyrosine, EC 3.4.11.23
   Glycyl-L-tyrosine + H2O <=> Glycine + L-tyrosine  (cytosol)
   Genes: ERR1203947.contigs.RAST.CDS.1595 or (ERR1203947.contigs.RAST.CDS.2273 or ERR1203947.contigs.RAST.CDS.2495)
   MetaNetX MNXR29607

18. Gly-Cys aminopeptidase
   Gly-Cys + H2O => L-cysteine + Glycine  (cytosol)
   Genes: ERR1203947.contigs.RAST.CDS.1595 or (ERR1203947.contigs.RAST.CDS.2495 or ERR1203947.contigs.RAST.CDS.2273)
   MetaNetX MNXR29604